Organism: Cucumis sativus L.
Source: MapMan bin assignment (PLAZA 5.0)

Genes assigned to this bin (1):
- CsaV3_2G024480

MapMan bin: Polyamine metabolism > putrescine biosynthesis > cytosolic pathway > ornithine decarboxylase
Identifier: 8.1.2.1
Parent bin: Polyamine metabolism > putrescine biosynthesis > cytosolic pathway
